# Pag.A17G000973.10.v3.1
Organism: Populus alba x Populus glandulosa

Ligands in cell-cell communication lists:
1. Pag.A09G000466.1.v3.1: listed by PlantPhoneDB; from orthologs
2. Pag.B09G000455.1.v3.1: listed by PlantPhoneDB; from orthologs